# Ciclev10032039m.g targets (part 2 of 4)

Organism: Citrus clementina
Source: PlantRegMap
Method: promoter scan with the factor's binding motif, no further support

Genes with the motif in their promoter, continued:
Ciclev10004174m.g, Ciclev10030189m.g, Ciclev10017345m.g, Ciclev10030548m.g, Ciclev10030541m.g, Ciclev10021342m.g, Ciclev10008268m.g, Ciclev10009877m.g, Ciclev10023928m.g, Ciclev10006639m.g, Ciclev10019203m.g, Ciclev10003170m.g, Ciclev10003291m.g, Ciclev10010894m.g, Ciclev10029409m.g, Ciclev10019673m.g, Ciclev10014558m.g, Ciclev10029943m.g, Ciclev10014407m.g, Ciclev10020366m.g, Ciclev10001704m.g, Ciclev10021132m.g, Ciclev10032878m.g, Ciclev10012084m.g, Ciclev10027329m.g,
Ciclev10010347m.g, Ciclev10031509m.g, Ciclev10029847m.g, Ciclev10014293m.g, Ciclev10011037m.g, Ciclev10018194m.g, Ciclev10002945m.g, Ciclev10022514m.g, Ciclev10017002m.g, Ciclev10000733m.g, Ciclev10031240m.g, Ciclev10015964m.g, Ciclev10021055m.g, Ciclev10003415m.g, Ciclev10003103m.g, Ciclev10016120m.g, Ciclev10022952m.g, Ciclev10002204m.g, Ciclev10006325m.g, Ciclev10008682m.g, Ciclev10005288m.g, Ciclev10000142m.g, Ciclev10012216m.g, Ciclev10028798m.g, Ciclev10020092m.g,
Ciclev10017368m.g, Ciclev10018528m.g, Ciclev10028658m.g, Ciclev10002869m.g, Ciclev10023181m.g, Ciclev10026060m.g, Ciclev10006795m.g, Ciclev10014634m.g, Ciclev10029912m.g, Ciclev10007282m.g, Ciclev10005234m.g, Ciclev10031858m.g, Ciclev10033554m.g, Ciclev10013605m.g, Ciclev10031390m.g, Ciclev10013482m.g, Ciclev10001622m.g, Ciclev10027433m.g, Ciclev10027687m.g, Ciclev10023174m.g, Ciclev10016463m.g, Ciclev10014049m.g, Ciclev10033423m.g, Ciclev10001655m.g, Ciclev10031297m.g,
Ciclev10008313m.g, Ciclev10011810m.g, Ciclev10023685m.g, Ciclev10011217m.g, Ciclev10029080m.g, Ciclev10033093m.g, Ciclev10015838m.g, Ciclev10019219m.g, Ciclev10017556m.g, Ciclev10017274m.g, Ciclev10016522m.g, Ciclev10007931m.g, Ciclev10024970m.g, Ciclev10033752m.g, Ciclev10013963m.g, Ciclev10023476m.g, Ciclev10006845m.g, Ciclev10000030m.g, Ciclev10003805m.g, Ciclev10019553m.g, Ciclev10007809m.g, Ciclev10014323m.g, Ciclev10006654m.g, Ciclev10013439m.g, Ciclev10015259m.g,
Ciclev10011643m.g, Ciclev10024128m.g, Ciclev10005441m.g, Ciclev10025343m.g, Ciclev10018826m.g, Ciclev10016988m.g, Ciclev10001636m.g, Ciclev10029528m.g, Ciclev10009917m.g, Ciclev10025322m.g, Ciclev10028081m.g, Ciclev10014322m.g, Ciclev10033117m.g, Ciclev10021823m.g, Ciclev10031228m.g, Ciclev10010995m.g, Ciclev10004321m.g, Ciclev10032369m.g, Ciclev10018336m.g, Ciclev10010791m.g, Ciclev10016114m.g, Ciclev10006614m.g, Ciclev10029563m.g, Ciclev10032776m.g, Ciclev10028190m.g,
Ciclev10031208m.g, Ciclev10020079m.g, Ciclev10024291m.g, Ciclev10027772m.g, Ciclev10009324m.g, Ciclev10031322m.g, Ciclev10017161m.g, Ciclev10025511m.g, Ciclev10017950m.g, Ciclev10023309m.g, Ciclev10030653m.g, Ciclev10030227m.g, Ciclev10033571m.g, Ciclev10015104m.g, Ciclev10033965m.g, Ciclev10017479m.g, Ciclev10031876m.g, Ciclev10002985m.g, Ciclev10027736m.g, Ciclev10019425m.g, Ciclev10015021m.g, Ciclev10016122m.g, Ciclev10007057m.g, Ciclev10025783m.g, Ciclev10000034m.g,
Ciclev10014770m.g, Ciclev10010911m.g, Ciclev10004465m.g, Ciclev10007583m.g, Ciclev10011675m.g, Ciclev10014152m.g, Ciclev10005561m.g, Ciclev10018443m.g, Ciclev10029016m.g, Ciclev10007544m.g, Ciclev10013320m.g, Ciclev10011277m.g, Ciclev10032084m.g, Ciclev10018751m.g, Ciclev10006630m.g, Ciclev10017051m.g, Ciclev10031552m.g, Ciclev10033247m.g, Ciclev10018741m.g, Ciclev10004071m.g, Ciclev10030052m.g, Ciclev10000063m.g, Ciclev10025515m.g, Ciclev10008623m.g, Ciclev10018770m.g,
Ciclev10026679m.g, Ciclev10000193m.g, Ciclev10011396m.g, Ciclev10004120m.g, Ciclev10006067m.g, Ciclev10031157m.g, Ciclev10027103m.g, Ciclev10032537m.g, Ciclev10028681m.g, Ciclev10033362m.g, Ciclev10010592m.g, Ciclev10008605m.g, Ciclev10018929m.g, Ciclev10007978m.g, Ciclev10015691m.g, Ciclev10020853m.g, Ciclev10004116m.g, Ciclev10010941m.g, Ciclev10011544m.g, Ciclev10014015m.g, Ciclev10029868m.g, Ciclev10001194m.g, Ciclev10016443m.g, Ciclev10029134m.g, Ciclev10001873m.g,
Ciclev10002610m.g, Ciclev10031081m.g, Ciclev10022175m.g, Ciclev10027003m.g, Ciclev10033579m.g, Ciclev10017988m.g, Ciclev10028708m.g, Ciclev10001026m.g, Ciclev10021785m.g, Ciclev10003764m.g, Ciclev10001232m.g, Ciclev10001626m.g, Ciclev10014750m.g, Ciclev10017912m.g, Ciclev10015346m.g, Ciclev10015476m.g, Ciclev10002795m.g, Ciclev10015310m.g, Ciclev10006929m.g, Ciclev10031019m.g, Ciclev10026517m.g, Ciclev10006775m.g, Ciclev10015986m.g, Ciclev10027552m.g, Ciclev10008031m.g,
Ciclev10006545m.g, Ciclev10018471m.g, Ciclev10022908m.g, Ciclev10009598m.g, Ciclev10005385m.g, Ciclev10002692m.g, Ciclev10014740m.g, Ciclev10005589m.g, Ciclev10029400m.g, Ciclev10001400m.g, Ciclev10000815m.g, Ciclev10001702m.g, Ciclev10005271m.g, Ciclev10014854m.g, Ciclev10017233m.g, Ciclev10015896m.g, Ciclev10025810m.g, Ciclev10003001m.g, Ciclev10007063m.g, Ciclev10018224m.g, Ciclev10024285m.g, Ciclev10012178m.g, Ciclev10021061m.g, Ciclev10002284m.g, Ciclev10007784m.g,
Ciclev10031919m.g, Ciclev10028039m.g, Ciclev10024333m.g, Ciclev10008725m.g, Ciclev10000120m.g, Ciclev10029807m.g, Ciclev10024335m.g, Ciclev10019765m.g, Ciclev10003365m.g, Ciclev10010097m.g, Ciclev10019763m.g, Ciclev10029469m.g, Ciclev10033176m.g, Ciclev10000220m.g, Ciclev10006103m.g, Ciclev10031606m.g, Ciclev10004584m.g, Ciclev10005889m.g, Ciclev10004554m.g, Ciclev10000482m.g, Ciclev10007404m.g, Ciclev10026891m.g, Ciclev10020713m.g, Ciclev10014178m.g, Ciclev10018740m.g,
Ciclev10006034m.g, Ciclev10003194m.g, Ciclev10012395m.g, Ciclev10023024m.g, Ciclev10007389m.g, Ciclev10022946m.g, Ciclev10019767m.g, Ciclev10003138m.g, Ciclev10020624m.g, Ciclev10030847m.g, Ciclev10024147m.g, Ciclev10003789m.g, Ciclev10028582m.g, Ciclev10031709m.g, Ciclev10020997m.g, Ciclev10024684m.g, Ciclev10023186m.g, Ciclev10000098m.g, Ciclev10012620m.g, Ciclev10025766m.g, Ciclev10014510m.g, Ciclev10022697m.g, Ciclev10018876m.g, Ciclev10008352m.g, Ciclev10019479m.g,
Ciclev10016018m.g, Ciclev10025674m.g, Ciclev10013129m.g, Ciclev10007805m.g, Ciclev10015235m.g, Ciclev10031235m.g, Ciclev10032833m.g, Ciclev10010889m.g, Ciclev10033584m.g, Ciclev10030700m.g, Ciclev10020047m.g, Ciclev10015331m.g, Ciclev10020219m.g, Ciclev10029905m.g, Ciclev10017916m.g, Ciclev10030302m.g, Ciclev10012050m.g, Ciclev10029371m.g, Ciclev10014727m.g, Ciclev10023964m.g, Ciclev10023822m.g, Ciclev10011189m.g, Ciclev10007083m.g, Ciclev10001888m.g, Ciclev10019676m.g,
Ciclev10020050m.g, Ciclev10014514m.g, Ciclev10005777m.g, Ciclev10012489m.g, Ciclev10006203m.g, Ciclev10003815m.g, Ciclev10033353m.g, Ciclev10013646m.g, Ciclev10013290m.g, Ciclev10029166m.g, Ciclev10031361m.g, Ciclev10024059m.g, Ciclev10023627m.g, Ciclev10031694m.g, Ciclev10025641m.g, Ciclev10005160m.g, Ciclev10017337m.g, Ciclev10001015m.g, Ciclev10002531m.g, Ciclev10021827m.g, Ciclev10006996m.g, Ciclev10014449m.g, Ciclev10027560m.g, Ciclev10004282m.g, Ciclev10030940m.g,
Ciclev10000706m.g, Ciclev10005107m.g, Ciclev10016457m.g, Ciclev10013236m.g, Ciclev10023287m.g, Ciclev10001852m.g, Ciclev10005835m.g, Ciclev10015055m.g, Ciclev10015871m.g, Ciclev10019272m.g, Ciclev10006192m.g, Ciclev10017466m.g, Ciclev10032870m.g, Ciclev10018452m.g, Ciclev10012148m.g, Ciclev10003715m.g, Ciclev10016381m.g, Ciclev10024688m.g, Ciclev10020957m.g, Ciclev10002629m.g, Ciclev10007882m.g, Ciclev10028684m.g, Ciclev10031337m.g, Ciclev10027663m.g, Ciclev10017669m.g,
Ciclev10007698m.g, Ciclev10011562m.g, Ciclev10003159m.g, Ciclev10010989m.g, Ciclev10000767m.g, Ciclev10023468m.g, Ciclev10011763m.g, Ciclev10007670m.g, Ciclev10001823m.g, Ciclev10032003m.g, Ciclev10021158m.g, Ciclev10003838m.g, Ciclev10031585m.g, Ciclev10001909m.g, Ciclev10018015m.g, Ciclev10018407m.g, Ciclev10002958m.g, Ciclev10024208m.g, Ciclev10000150m.g, Ciclev10016075m.g, Ciclev10005219m.g, Ciclev10029471m.g, Ciclev10031003m.g, Ciclev10013373m.g, Ciclev10017643m.g,
Ciclev10008731m.g, Ciclev10011523m.g, Ciclev10000790m.g, Ciclev10015628m.g, Ciclev10002215m.g, Ciclev10031651m.g, Ciclev10017099m.g, Ciclev10006554m.g, Ciclev10030105m.g, Ciclev10026560m.g, Ciclev10006584m.g, Ciclev10023501m.g, Ciclev10016662m.g, Ciclev10018121m.g, Ciclev10020368m.g, Ciclev10027141m.g, Ciclev10030288m.g, Ciclev10012381m.g, Ciclev10025305m.g, Ciclev10000430m.g, Ciclev10003766m.g, Ciclev10013405m.g, Ciclev10024615m.g, Ciclev10014399m.g, Ciclev10010145m.g,
Ciclev10023566m.g, Ciclev10025774m.g, Ciclev10018994m.g, Ciclev10010672m.g, Ciclev10032895m.g, Ciclev10028907m.g, Ciclev10030340m.g, Ciclev10013381m.g, Ciclev10020145m.g, Ciclev10022873m.g, Ciclev10028165m.g, Ciclev10021747m.g, Ciclev10025899m.g, Ciclev10018249m.g, Ciclev10005448m.g, Ciclev10006902m.g, Ciclev10021365m.g, Ciclev10000992m.g, Ciclev10030076m.g, Ciclev10022317m.g, Ciclev10027209m.g, Ciclev10005567m.g, Ciclev10031826m.g, Ciclev10031249m.g, Ciclev10019625m.g,
Ciclev10022357m.g, Ciclev10029935m.g, Ciclev10030013m.g, Ciclev10017251m.g, Ciclev10012224m.g, Ciclev10014064m.g, Ciclev10026984m.g, Ciclev10007268m.g, Ciclev10031134m.g, Ciclev10015513m.g, Ciclev10009089m.g, Ciclev10018833m.g, Ciclev10020781m.g, Ciclev10029204m.g, Ciclev10021302m.g, Ciclev10015510m.g, Ciclev10022157m.g, Ciclev10016900m.g, Ciclev10015455m.g, Ciclev10024138m.g, Ciclev10014483m.g, Ciclev10006805m.g, Ciclev10029205m.g, Ciclev10005460m.g, Ciclev10019410m.g,
Ciclev10005301m.g, Ciclev10004618m.g, Ciclev10011529m.g, Ciclev10005189m.g, Ciclev10032672m.g, Ciclev10028553m.g, Ciclev10000821m.g, Ciclev10013607m.g, Ciclev10029879m.g, Ciclev10007547m.g, Ciclev10027825m.g, Ciclev10027305m.g, Ciclev10024961m.g, Ciclev10011421m.g, Ciclev10004963m.g, Ciclev10017630m.g, Ciclev10009392m.g, Ciclev10008023m.g, Ciclev10008084m.g, Ciclev10024405m.g, Ciclev10016351m.g, Ciclev10031853m.g, Ciclev10030839m.g, Ciclev10021331m.g, Ciclev10000359m.g,
Ciclev10017699m.g, Ciclev10016580m.g, Ciclev10019131m.g, Ciclev10031364m.g, Ciclev10027184m.g, Ciclev10009035m.g, Ciclev10017917m.g, Ciclev10024946m.g, Ciclev10030950m.g, Ciclev10011271m.g, Ciclev10012667m.g, Ciclev10020078m.g, Ciclev10008259m.g, Ciclev10008160m.g, Ciclev10030149m.g, Ciclev10019679m.g, Ciclev10019895m.g, Ciclev10018712m.g, Ciclev10000835m.g, Ciclev10033460m.g, Ciclev10020130m.g, Ciclev10024930m.g, Ciclev10022156m.g, Ciclev10012920m.g, Ciclev10006658m.g,
Ciclev10007625m.g, Ciclev10030567m.g, Ciclev10001691m.g, Ciclev10017869m.g, Ciclev10015661m.g, Ciclev10011670m.g, Ciclev10010792m.g, Ciclev10019282m.g, Ciclev10029892m.g, Ciclev10032646m.g, Ciclev10021518m.g, Ciclev10028537m.g, Ciclev10023706m.g, Ciclev10033091m.g, Ciclev10033044m.g, Ciclev10001546m.g, Ciclev10016516m.g, Ciclev10014844m.g, Ciclev10012396m.g, Ciclev10020881m.g, Ciclev10001089m.g, Ciclev10014183m.g, Ciclev10017660m.g, Ciclev10033332m.g, Ciclev10017226m.g,
Ciclev10012072m.g, Ciclev10020221m.g, Ciclev10000926m.g, Ciclev10030033m.g, Ciclev10018676m.g, Ciclev10012518m.g, Ciclev10016552m.g, Ciclev10023021m.g, Ciclev10011348m.g, Ciclev10011672m.g, Ciclev10007993m.g, Ciclev10031023m.g, Ciclev10025914m.g, Ciclev10007846m.g, Ciclev10028876m.g, Ciclev10020886m.g, Ciclev10019136m.g, Ciclev10007214m.g, Ciclev10005738m.g, Ciclev10021696m.g, Ciclev10021249m.g, Ciclev10017909m.g, Ciclev10002229m.g, Ciclev10009208m.g, Ciclev10002453m.g,
Ciclev10027389m.g, Ciclev10020730m.g, Ciclev10015025m.g, Ciclev10028435m.g, Ciclev10025256m.g, Ciclev10010393m.g, Ciclev10005578m.g, Ciclev10012967m.g, Ciclev10025216m.g, Ciclev10017520m.g, Ciclev10033156m.g, Ciclev10021974m.g, Ciclev10032983m.g, Ciclev10002433m.g, Ciclev10010058m.g, Ciclev10028384m.g, Ciclev10015737m.g, Ciclev10029698m.g, Ciclev10030816m.g, Ciclev10019348m.g, Ciclev10015811m.g, Ciclev10013457m.g, Ciclev10020351m.g, Ciclev10001277m.g, Ciclev10027353m.g,
Ciclev10018180m.g, Ciclev10012747m.g, Ciclev10013114m.g, Ciclev10031363m.g, Ciclev10009915m.g, Ciclev10002109m.g, Ciclev10013568m.g, Ciclev10023610m.g, Ciclev10002260m.g, Ciclev10003535m.g, Ciclev10033877m.g, Ciclev10031420m.g, Ciclev10015122m.g, Ciclev10027827m.g, Ciclev10030804m.g, Ciclev10015255m.g, Ciclev10022041m.g, Ciclev10012495m.g, Ciclev10005714m.g, Ciclev10008209m.g, Ciclev10004626m.g, Ciclev10011780m.g, Ciclev10000737m.g, Ciclev10004949m.g, Ciclev10001726m.g,
Ciclev10018801m.g, Ciclev10009690m.g, Ciclev10001627m.g, Ciclev10029959m.g, Ciclev10013546m.g, Ciclev10006393m.g, Ciclev10022656m.g, Ciclev10015123m.g, Ciclev10021404m.g, Ciclev10020157m.g, Ciclev10006394m.g, Ciclev10029654m.g, Ciclev10032365m.g, Ciclev10011312m.g, Ciclev10004597m.g, Ciclev10009194m.g, Ciclev10014855m.g, Ciclev10014733m.g, Ciclev10002965m.g, Ciclev10008390m.g, Ciclev10004985m.g, Ciclev10012184m.g, Ciclev10001016m.g, Ciclev10030933m.g, Ciclev10003202m.g,
Ciclev10024850m.g, Ciclev10026298m.g, Ciclev10012651m.g, Ciclev10029078m.g, Ciclev10004733m.g, Ciclev10019728m.g, Ciclev10030159m.g, Ciclev10010765m.g, Ciclev10031813m.g, Ciclev10031270m.g, Ciclev10009935m.g, Ciclev10002429m.g, Ciclev10026783m.g, Ciclev10017043m.g, Ciclev10007314m.g, Ciclev10022670m.g, Ciclev10026346m.g, Ciclev10005040m.g, Ciclev10019521m.g, Ciclev10015280m.g, Ciclev10013307m.g, Ciclev10023591m.g, Ciclev10000645m.g, Ciclev10024916m.g, Ciclev10002435m.g,
Ciclev10006699m.g, Ciclev10009443m.g, Ciclev10005096m.g, Ciclev10006261m.g, Ciclev10029628m.g, Ciclev10004362m.g, Ciclev10012049m.g, Ciclev10016162m.g, Ciclev10014971m.g, Ciclev10011382m.g, Ciclev10014873m.g, Ciclev10009995m.g, Ciclev10009294m.g, Ciclev10017711m.g, Ciclev10015064m.g, Ciclev10017003m.g, Ciclev10015330m.g, Ciclev10009394m.g, Ciclev10018423m.g, Ciclev10017239m.g, Ciclev10031831m.g, Ciclev10010402m.g, Ciclev10031362m.g, Ciclev10027017m.g, Ciclev10010473m.g,
Ciclev10009702m.g, Ciclev10025925m.g, Ciclev10028169m.g, Ciclev10002309m.g, Ciclev10011325m.g, Ciclev10018294m.g, Ciclev10018489m.g, Ciclev10031292m.g, Ciclev10014250m.g, Ciclev10026357m.g, Ciclev10030621m.g, Ciclev10022260m.g, Ciclev10030693m.g, Ciclev10030011m.g, Ciclev10004436m.g, Ciclev10018155m.g, Ciclev10018746m.g, Ciclev10023697m.g, Ciclev10019386m.g, Ciclev10006113m.g, Ciclev10003801m.g, Ciclev10015796m.g, Ciclev10033157m.g, Ciclev10026234m.g, Ciclev10010838m.g,
Ciclev10014700m.g, Ciclev10013502m.g, Ciclev10032611m.g, Ciclev10001840m.g, Ciclev10019208m.g, Ciclev10007070m.g, Ciclev10031440m.g, Ciclev10011627m.g, Ciclev10031326m.g, Ciclev10008420m.g, Ciclev10027101m.g, Ciclev10004761m.g, Ciclev10001982m.g, Ciclev10013432m.g, Ciclev10001187m.g, Ciclev10008994m.g, Ciclev10033298m.g, Ciclev10029545m.g, Ciclev10029025m.g, Ciclev10020925m.g, Ciclev10013050m.g, Ciclev10022737m.g, Ciclev10009554m.g, Ciclev10030743m.g, Ciclev10011748m.g,
Ciclev10023283m.g, Ciclev10027504m.g, Ciclev10029543m.g, Ciclev10007412m.g, Ciclev10019010m.g, Ciclev10015746m.g, Ciclev10006301m.g, Ciclev10014333m.g, Ciclev10014957m.g, Ciclev10031498m.g, Ciclev10022977m.g, Ciclev10011493m.g, Ciclev10008858m.g, Ciclev10029897m.g, Ciclev10013325m.g, Ciclev10002166m.g, Ciclev10001506m.g, Ciclev10003980m.g, Ciclev10019343m.g, Ciclev10011090m.g, Ciclev10022785m.g, Ciclev10030041m.g, Ciclev10023934m.g, Ciclev10018708m.g, Ciclev10000915m.g,
Ciclev10030708m.g, Ciclev10014864m.g, Ciclev10029239m.g, Ciclev10018637m.g, Ciclev10001138m.g, Ciclev10017674m.g, Ciclev10004239m.g, Ciclev10000581m.g, Ciclev10028688m.g, Ciclev10026169m.g, Ciclev10008953m.g, Ciclev10003265m.g, Ciclev10024610m.g, Ciclev10000727m.g, Ciclev10003384m.g, Ciclev10007337m.g, Ciclev10030247m.g, Ciclev10014856m.g, Ciclev10011082m.g, Ciclev10012648m.g, Ciclev10008466m.g, Ciclev10022462m.g, Ciclev10025601m.g, Ciclev10012047m.g, Ciclev10022979m.g,
Ciclev10000597m.g, Ciclev10009478m.g, Ciclev10031367m.g, Ciclev10011372m.g, Ciclev10004956m.g, Ciclev10011781m.g, Ciclev10004501m.g, Ciclev10008092m.g, Ciclev10013655m.g, Ciclev10006333m.g, Ciclev10027587m.g, Ciclev10021908m.g, Ciclev10020863m.g, Ciclev10024152m.g, Ciclev10009188m.g, Ciclev10008737m.g, Ciclev10015437m.g, Ciclev10024768m.g, Ciclev10033183m.g, Ciclev10028637m.g, Ciclev10002279m.g, Ciclev10017485m.g, Ciclev10001623m.g, Ciclev10032556m.g, Ciclev10025130m.g,
Ciclev10010931m.g, Ciclev10016076m.g, Ciclev10007933m.g, Ciclev10001625m.g, Ciclev10020796m.g, Ciclev10018482m.g, Ciclev10028829m.g, Ciclev10018862m.g, Ciclev10026490m.g, Ciclev10019458m.g, Ciclev10003968m.g, Ciclev10028667m.g, Ciclev10030523m.g, Ciclev10017006m.g, Ciclev10020136m.g, Ciclev10013608m.g, Ciclev10029222m.g, Ciclev10000576m.g, Ciclev10017106m.g, Ciclev10014309m.g, Ciclev10022662m.g, Ciclev10027794m.g, Ciclev10005008m.g, Ciclev10019616m.g, Ciclev10008478m.g,
Ciclev10025785m.g, Ciclev10009748m.g, Ciclev10001147m.g, Ciclev10003597m.g, Ciclev10003908m.g, Ciclev10005563m.g, Ciclev10025171m.g, Ciclev10026997m.g, Ciclev10008053m.g, Ciclev10033798m.g, Ciclev10007074m.g, Ciclev10001805m.g, Ciclev10008648m.g, Ciclev10003398m.g, Ciclev10019720m.g, Ciclev10003039m.g, Ciclev10025093m.g, Ciclev10023621m.g, Ciclev10020784m.g, Ciclev10023740m.g, Ciclev10018235m.g, Ciclev10001718m.g, Ciclev10018793m.g, Ciclev10019130m.g, Ciclev10016019m.g,
Ciclev10016637m.g, Ciclev10032803m.g, Ciclev10027574m.g, Ciclev10003680m.g, Ciclev10002791m.g, Ciclev10027180m.g, Ciclev10010355m.g, Ciclev10031945m.g, Ciclev10019070m.g, Ciclev10013987m.g, Ciclev10001182m.g, Ciclev10031011m.g, Ciclev10027597m.g, Ciclev10016654m.g, Ciclev10006632m.g, Ciclev10027792m.g, Ciclev10015962m.g, Ciclev10033598m.g, Ciclev10030186m.g, Ciclev10019115m.g, Ciclev10015825m.g, Ciclev10032761m.g, Ciclev10010426m.g, Ciclev10013196m.g, Ciclev10005475m.g,
Ciclev10017213m.g, Ciclev10033693m.g, Ciclev10010161m.g, Ciclev10002009m.g, Ciclev10014327m.g, Ciclev10028274m.g, Ciclev10001020m.g, Ciclev10009652m.g, Ciclev10027474m.g, Ciclev10031760m.g, Ciclev10032203m.g, Ciclev10019466m.g, Ciclev10024819m.g, Ciclev10011408m.g, Ciclev10002196m.g, Ciclev10022784m.g, Ciclev10017538m.g, Ciclev10027442m.g, Ciclev10002294m.g, Ciclev10025233m.g, Ciclev10005071m.g, Ciclev10018362m.g, Ciclev10025724m.g, Ciclev10022230m.g, Ciclev10014589m.g,
Ciclev10004348m.g, Ciclev10019580m.g, Ciclev10022566m.g, Ciclev10002163m.g, Ciclev10004561m.g, Ciclev10031936m.g, Ciclev10007376m.g, Ciclev10029362m.g, Ciclev10030874m.g, Ciclev10026349m.g, Ciclev10024181m.g, Ciclev10017827m.g, Ciclev10007888m.g, Ciclev10001122m.g, Ciclev10016033m.g, Ciclev10017972m.g, Ciclev10013767m.g, Ciclev10007494m.g, Ciclev10004588m.g, Ciclev10006911m.g, Ciclev10017938m.g, Ciclev10013786m.g, Ciclev10023860m.g, Ciclev10023499m.g, Ciclev10010194m.g,
Ciclev10023789m.g, Ciclev10024131m.g, Ciclev10006868m.g, Ciclev10031935m.g, Ciclev10019568m.g, Ciclev10025137m.g, Ciclev10030687m.g, Ciclev10012619m.g, Ciclev10032024m.g, Ciclev10014605m.g, Ciclev10020840m.g, Ciclev10025175m.g, Ciclev10017657m.g, Ciclev10015474m.g, Ciclev10027186m.g, Ciclev10003313m.g, Ciclev10003753m.g, Ciclev10028144m.g, Ciclev10027091m.g, Ciclev10002693m.g, Ciclev10030893m.g, Ciclev10000345m.g, Ciclev10031165m.g, Ciclev10032570m.g, Ciclev10022751m.g,
Ciclev10000950m.g, Ciclev10002359m.g, Ciclev10019773m.g, Ciclev10023644m.g, Ciclev10023895m.g, Ciclev10010770m.g, Ciclev10025027m.g, Ciclev10019076m.g, Ciclev10001005m.g, Ciclev10025791m.g, Ciclev10020798m.g, Ciclev10003036m.g, Ciclev10031365m.g, Ciclev10005758m.g, Ciclev10008613m.g, Ciclev10028390m.g, Ciclev10012858m.g, Ciclev10017346m.g, Ciclev10003927m.g, Ciclev10033482m.g, Ciclev10015516m.g, Ciclev10002312m.g, Ciclev10019597m.g, Ciclev10012360m.g, Ciclev10011740m.g,
Ciclev10032191m.g, Ciclev10024148m.g, Ciclev10013371m.g, Ciclev10029064m.g, Ciclev10019956m.g, Ciclev10009727m.g, Ciclev10007364m.g, Ciclev10013691m.g, Ciclev10006565m.g, Ciclev10030533m.g, Ciclev10015338m.g, Ciclev10031039m.g, Ciclev10011197m.g, Ciclev10007362m.g, Ciclev10002299m.g, Ciclev10024882m.g, Ciclev10033653m.g, Ciclev10027848m.g, Ciclev10012707m.g, Ciclev10000109m.g, Ciclev10002944m.g, Ciclev10007049m.g, Ciclev10003942m.g, Ciclev10011452m.g, Ciclev10008228m.g,
Ciclev10030154m.g, Ciclev10018832m.g, Ciclev10020215m.g, Ciclev10018266m.g, Ciclev10015327m.g, Ciclev10029587m.g, Ciclev10014842m.g, Ciclev10023954m.g, Ciclev10027907m.g, Ciclev10015458m.g, Ciclev10010017m.g, Ciclev10027367m.g, Ciclev10031658m.g, Ciclev10013991m.g, Ciclev10017460m.g, Ciclev10001275m.g, Ciclev10000739m.g, Ciclev10017897m.g, Ciclev10009817m.g, Ciclev10016354m.g, Ciclev10004441m.g, Ciclev10021224m.g, Ciclev10007369m.g, Ciclev10014491m.g, Ciclev10029710m.g,
Ciclev10031937m.g, Ciclev10023605m.g, Ciclev10016689m.g, Ciclev10028789m.g, Ciclev10030346m.g, Ciclev10018989m.g, Ciclev10003594m.g, Ciclev10016259m.g, Ciclev10022847m.g, Ciclev10000575m.g, Ciclev10010301m.g, Ciclev10030389m.g, Ciclev10026684m.g, Ciclev10001239m.g, Ciclev10008785m.g, Ciclev10017482m.g, Ciclev10003665m.g, Ciclev10018349m.g, Ciclev10022021m.g, Ciclev10029230m.g, Ciclev10005244m.g, Ciclev10027981m.g, Ciclev10016299m.g, Ciclev10008249m.g, Ciclev10003362m.g,
Ciclev10020011m.g, Ciclev10012173m.g, Ciclev10014696m.g, Ciclev10025659m.g, Ciclev10022218m.g, Ciclev10028023m.g, Ciclev10004337m.g, Ciclev10009243m.g, Ciclev10011109m.g, Ciclev10006298m.g, Ciclev10032703m.g, Ciclev10027973m.g, Ciclev10014196m.g, Ciclev10016520m.g, Ciclev10032123m.g, Ciclev10027936m.g, Ciclev10019982m.g, Ciclev10014686m.g, Ciclev10021509m.g, Ciclev10024667m.g, Ciclev10020607m.g, Ciclev10026826m.g, Ciclev10013245m.g, Ciclev10020913m.g, Ciclev10020548m.g,
Ciclev10019592m.g, Ciclev10014235m.g, Ciclev10002183m.g, Ciclev10012786m.g, Ciclev10018812m.g, Ciclev10014296m.g, Ciclev10031097m.g, Ciclev10029786m.g, Ciclev10026117m.g, Ciclev10020658m.g, Ciclev10002383m.g, Ciclev10000155m.g, Ciclev10005611m.g, Ciclev10028530m.g, Ciclev10029500m.g, Ciclev10006014m.g, Ciclev10013614m.g, Ciclev10009349m.g, Ciclev10031970m.g, Ciclev10005348m.g, Ciclev10000761m.g, Ciclev10004704m.g, Ciclev10016080m.g, Ciclev10007658m.g, Ciclev10004660m.g,
Ciclev10008278m.g, Ciclev10010702m.g, Ciclev10011503m.g, Ciclev10023586m.g, Ciclev10018195m.g, Ciclev10008419m.g, Ciclev10022114m.g, Ciclev10011520m.g, Ciclev10026038m.g, Ciclev10009242m.g, Ciclev10024098m.g, Ciclev10029880m.g, Ciclev10024066m.g, Ciclev10003895m.g, Ciclev10018935m.g, Ciclev10004230m.g, Ciclev10026592m.g, Ciclev10019883m.g, Ciclev10019670m.g, Ciclev10024766m.g, Ciclev10023104m.g, Ciclev10018785m.g, Ciclev10009526m.g, Ciclev10020104m.g, Ciclev10011081m.g,
Ciclev10015752m.g, Ciclev10013918m.g, Ciclev10021260m.g, Ciclev10021875m.g, Ciclev10023762m.g, Ciclev10028715m.g, Ciclev10012898m.g, Ciclev10019840m.g, Ciclev10021131m.g, Ciclev10023611m.g, Ciclev10009047m.g, Ciclev10019516m.g, Ciclev10033730m.g, Ciclev10017631m.g, Ciclev10013477m.g, Ciclev10000635m.g, Ciclev10009114m.g, Ciclev10005221m.g, Ciclev10008091m.g, Ciclev10013993m.g, Ciclev10003230m.g, Ciclev10033308m.g, Ciclev10003106m.g, Ciclev10015600m.g, Ciclev10013650m.g,
Ciclev10015490m.g, Ciclev10022297m.g, Ciclev10006184m.g, Ciclev10012993m.g, Ciclev10031676m.g, Ciclev10027264m.g, Ciclev10013536m.g, Ciclev10001648m.g, Ciclev10026427m.g, Ciclev10006386m.g, Ciclev10023589m.g, Ciclev10023529m.g, Ciclev10007040m.g, Ciclev10005986m.g, Ciclev10028756m.g, Ciclev10032502m.g, Ciclev10022976m.g, Ciclev10029424m.g, Ciclev10007216m.g, Ciclev10015111m.g, Ciclev10001990m.g, Ciclev10031210m.g, Ciclev10011931m.g, Ciclev10020144m.g, Ciclev10021214m.g,
Ciclev10004227m.g, Ciclev10022591m.g, Ciclev10013448m.g, Ciclev10009963m.g, Ciclev10020296m.g, Ciclev10021004m.g, Ciclev10002254m.g, Ciclev10005766m.g, Ciclev10007452m.g, Ciclev10020618m.g, Ciclev10020911m.g, Ciclev10022799m.g, Ciclev10017160m.g, Ciclev10026114m.g, Ciclev10015760m.g, Ciclev10014233m.g, Ciclev10020365m.g, Ciclev10017858m.g, Ciclev10027802m.g, Ciclev10023204m.g, Ciclev10014162m.g, Ciclev10029977m.g, Ciclev10029846m.g, Ciclev10028716m.g, Ciclev10002314m.g,
Ciclev10032620m.g, Ciclev10003639m.g, Ciclev10033721m.g, Ciclev10004642m.g, Ciclev10024811m.g, Ciclev10001863m.g, Ciclev10023215m.g, Ciclev10015376m.g, Ciclev10006442m.g, Ciclev10005896m.g, Ciclev10011332m.g, Ciclev10030180m.g, Ciclev10003008m.g, Ciclev10024854m.g, Ciclev10026314m.g, Ciclev10000447m.g, Ciclev10019137m.g, Ciclev10015371m.g, Ciclev10011480m.g, Ciclev10018556m.g, Ciclev10002473m.g, Ciclev10007853m.g, Ciclev10026710m.g, Ciclev10026845m.g, Ciclev10003894m.g,
Ciclev10004769m.g, Ciclev10019902m.g, Ciclev10024782m.g, Ciclev10031446m.g, Ciclev10014947m.g, Ciclev10031476m.g, Ciclev10019555m.g, Ciclev10018677m.g, Ciclev10028389m.g, Ciclev10023948m.g, Ciclev10002627m.g, Ciclev10003591m.g, Ciclev10028316m.g, Ciclev10015562m.g, Ciclev10028601m.g, Ciclev10007511m.g, Ciclev10010564m.g, Ciclev10010000m.g, Ciclev10009263m.g, Ciclev10014182m.g, Ciclev10009863m.g, Ciclev10015649m.g, Ciclev10006367m.g, Ciclev10017908m.g, Ciclev10001314m.g,
Ciclev10010159m.g, Ciclev10018557m.g, Ciclev10003548m.g, Ciclev10001849m.g, Ciclev10032797m.g, Ciclev10017703m.g, Ciclev10009884m.g, Ciclev10012788m.g, Ciclev10004677m.g, Ciclev10002227m.g, Ciclev10009195m.g, Ciclev10006154m.g, Ciclev10014251m.g, Ciclev10024728m.g, Ciclev10026848m.g, Ciclev10031085m.g, Ciclev10027356m.g, Ciclev10030960m.g, Ciclev10019080m.g, Ciclev10011953m.g, Ciclev10001035m.g, Ciclev10011854m.g, Ciclev10033177m.g, Ciclev10031223m.g, Ciclev10014114m.g,
Ciclev10022969m.g, Ciclev10026247m.g, Ciclev10017882m.g, Ciclev10024134m.g, Ciclev10026275m.g, Ciclev10012555m.g, Ciclev10023765m.g, Ciclev10018820m.g, Ciclev10030657m.g, Ciclev10020521m.g, Ciclev10015955m.g, Ciclev10012699m.g, Ciclev10026878m.g, Ciclev10004111m.g, Ciclev10014980m.g, Ciclev10010211m.g, Ciclev10004874m.g, Ciclev10031372m.g, Ciclev10031198m.g, Ciclev10018524m.g, Ciclev10001508m.g, Ciclev10018726m.g, Ciclev10020458m.g, Ciclev10005715m.g, Ciclev10002280m.g,
Ciclev10014532m.g, Ciclev10025777m.g, Ciclev10024927m.g, Ciclev10008977m.g, Ciclev10007586m.g, Ciclev10011622m.g, Ciclev10029623m.g, Ciclev10030165m.g, Ciclev10003070m.g, Ciclev10005544m.g, Ciclev10024329m.g, Ciclev10013401m.g, Ciclev10015417m.g, Ciclev10014054m.g, Ciclev10004589m.g, Ciclev10032670m.g, Ciclev10033906m.g, Ciclev10015916m.g, Ciclev10003149m.g, Ciclev10005743m.g, Ciclev10010747m.g, Ciclev10026018m.g, Ciclev10014215m.g, Ciclev10021220m.g, Ciclev10000850m.g,
Ciclev10012135m.g, Ciclev10007263m.g, Ciclev10015414m.g, Ciclev10006353m.g, Ciclev10016145m.g, Ciclev10005899m.g, Ciclev10018823m.g, Ciclev10020175m.g, Ciclev10022137m.g, Ciclev10025572m.g, Ciclev10003460m.g, Ciclev10003567m.g, Ciclev10028348m.g, Ciclev10002972m.g, Ciclev10015246m.g, Ciclev10005633m.g, Ciclev10014715m.g, Ciclev10000062m.g, Ciclev10011533m.g, Ciclev10020142m.g, Ciclev10019152m.g, Ciclev10026104m.g, Ciclev10017289m.g, Ciclev10013613m.g, Ciclev10010719m.g,
Ciclev10004706m.g, Ciclev10013973m.g, Ciclev10004715m.g, Ciclev10026549m.g, Ciclev10033428m.g, Ciclev10010374m.g, Ciclev10031845m.g, Ciclev10024560m.g, Ciclev10009080m.g, Ciclev10009650m.g, Ciclev10032192m.g, Ciclev10000328m.g, Ciclev10028156m.g, Ciclev10024463m.g, Ciclev10003077m.g, Ciclev10023850m.g, Ciclev10003211m.g, Ciclev10004033m.g, Ciclev10016099m.g, Ciclev10033427m.g, Ciclev10008515m.g, Ciclev10023642m.g, Ciclev10019447m.g, Ciclev10018567m.g, Ciclev10032601m.g,
Ciclev10007689m.g, Ciclev10016130m.g, Ciclev10031963m.g, Ciclev10025449m.g, Ciclev10026687m.g, Ciclev10016810m.g, Ciclev10026981m.g, Ciclev10014034m.g, Ciclev10029743m.g, Ciclev10016425m.g, Ciclev10006175m.g, Ciclev10003685m.g, Ciclev10024816m.g, Ciclev10001616m.g, Ciclev10026612m.g, Ciclev10000027m.g, Ciclev10024876m.g, Ciclev10023652m.g, Ciclev10016556m.g, Ciclev10033770m.g, Ciclev10017061m.g, Ciclev10016493m.g, Ciclev10028897m.g, Ciclev10023856m.g, Ciclev10017737m.g,
Ciclev10030654m.g, Ciclev10016186m.g, Ciclev10012319m.g, Ciclev10007802m.g, Ciclev10024414m.g, Ciclev10011841m.g, Ciclev10016402m.g, Ciclev10015608m.g, Ciclev10030243m.g, Ciclev10005607m.g, Ciclev10024002m.g, Ciclev10012617m.g, Ciclev10029953m.g, Ciclev10013759m.g, Ciclev10028607m.g, Ciclev10029496m.g, Ciclev10023701m.g, Ciclev10020074m.g, Ciclev10013541m.g, Ciclev10014430m.g, Ciclev10008581m.g, Ciclev10015169m.g, Ciclev10016645m.g, Ciclev10018621m.g, Ciclev10011730m.g,
Ciclev10004681m.g, Ciclev10010921m.g, Ciclev10014330m.g, Ciclev10003458m.g, Ciclev10025374m.g, Ciclev10021911m.g, Ciclev10009645m.g, Ciclev10020958m.g, Ciclev10011516m.g, Ciclev10031053m.g, Ciclev10027175m.g, Ciclev10016599m.g, Ciclev10030424m.g, Ciclev10019544m.g, Ciclev10021340m.g, Ciclev10027217m.g, Ciclev10021265m.g, Ciclev10014603m.g, Ciclev10025041m.g, Ciclev10008665m.g, Ciclev10026333m.g, Ciclev10024891m.g, Ciclev10004927m.g, Ciclev10021117m.g, Ciclev10003324m.g,
Ciclev10005883m.g, Ciclev10017350m.g, Ciclev10003330m.g, Ciclev10019622m.g, Ciclev10031886m.g, Ciclev10025673m.g, Ciclev10000198m.g, Ciclev10000596m.g, Ciclev10000797m.g, Ciclev10000938m.g, Ciclev10004351m.g, Ciclev10017395m.g, Ciclev10030848m.g, Ciclev10016703m.g, Ciclev10013687m.g, Ciclev10030996m.g, Ciclev10002348m.g, Ciclev10025116m.g, Ciclev10010959m.g, Ciclev10019186m.g, Ciclev10004179m.g, Ciclev10022320m.g, Ciclev10007403m.g, Ciclev10023665m.g, Ciclev10010914m.g,
Ciclev10031168m.g, Ciclev10030390m.g, Ciclev10032822m.g, Ciclev10028538m.g, Ciclev10002513m.g, Ciclev10016298m.g, Ciclev10024988m.g, Ciclev10000138m.g, Ciclev10008017m.g, Ciclev10005029m.g, Ciclev10022476m.g, Ciclev10023387m.g, Ciclev10003489m.g, Ciclev10030644m.g, Ciclev10031946m.g, Ciclev10033602m.g, Ciclev10020553m.g, Ciclev10010484m.g, Ciclev10030752m.g, Ciclev10007855m.g, Ciclev10009118m.g, Ciclev10009186m.g, Ciclev10011350m.g, Ciclev10031202m.g, Ciclev10031951m.g,
Ciclev10028869m.g, Ciclev10015634m.g, Ciclev10017115m.g, Ciclev10030157m.g, Ciclev10010326m.g, Ciclev10009867m.g, Ciclev10015088m.g, Ciclev10005388m.g, Ciclev10023625m.g, Ciclev10012002m.g, Ciclev10021245m.g, Ciclev10002180m.g, Ciclev10016802m.g, Ciclev10026132m.g, Ciclev10017903m.g, Ciclev10024568m.g, Ciclev10013824m.g, Ciclev10033171m.g, Ciclev10030457m.g, Ciclev10009692m.g, Ciclev10022982m.g, Ciclev10012279m.g, Ciclev10026871m.g, Ciclev10030993m.g, Ciclev10019894m.g,
Ciclev10023761m.g, Ciclev10004410m.g, Ciclev10022734m.g, Ciclev10028565m.g, Ciclev10000964m.g, Ciclev10030032m.g, Ciclev10006542m.g, Ciclev10011184m.g, Ciclev10032860m.g, Ciclev10013544m.g, Ciclev10030514m.g, Ciclev10017503m.g, Ciclev10027455m.g, Ciclev10000255m.g, Ciclev10013954m.g, Ciclev10014019m.g, Ciclev10004131m.g, Ciclev10033094m.g, Ciclev10012496m.g, Ciclev10005833m.g, Ciclev10028191m.g, Ciclev10026062m.g, Ciclev10029339m.g, Ciclev10028933m.g, Ciclev10019165m.g,
Ciclev10010662m.g, Ciclev10010498m.g, Ciclev10022930m.g, Ciclev10008263m.g, Ciclev10010282m.g, Ciclev10032916m.g, Ciclev10033399m.g, Ciclev10016611m.g, Ciclev10023348m.g, Ciclev10027419m.g, Ciclev10031155m.g, Ciclev10009939m.g, Ciclev10020184m.g, Ciclev10030794m.g, Ciclev10019710m.g, Ciclev10029374m.g, Ciclev10017661m.g, Ciclev10006135m.g, Ciclev10032279m.g, Ciclev10017714m.g, Ciclev10000627m.g, Ciclev10020747m.g, Ciclev10028206m.g, Ciclev10000229m.g, Ciclev10010801m.g
